ABC transporters - Pseudofrankia inefficax
KEGG pathway fri02010
Organism: Pseudofrankia inefficax (Prokaryotes > Bacteria > Actinomycetota > Pseudofrankia)
Projected from a reference pathway through KEGG orthologs, so not all of it need apply to this organism.
Class: Environmental Information Processing > Membrane transport

Interactions and regulation (reference wiring, genes placed by orthology)
* Sulfate/Thiosulfate is linked to the complex of FraEuI1c_1095 [cysA] + FraEuI1c_1094 [cysW] + FraEuI1c_1093 [cysU] (relation type not given).
* Orthophosphate is linked to the complex of FraEuI1c_0368 [pstB] + FraEuI1c_0367 [pstA] + FraEuI1c_0366 [pstC] + FraEuI1c_0365 [pstS]/FraEuI1c_6703 [pstS] (relation type not given).
* Orthophosphoric monoester is linked to the complex of FraEuI1c_3825 [phnC] + FraEuI1c_3826 [phnE] + FraEuI1c_3824 [phnD] (relation type not given).
* Taurine is linked to the complex of FraEuI1c_4227 [tauC] + FraEuI1c_4229 [tauA] (relation type not given).
* Alkanesulfonate is linked to the complex of FraEuI1c_3074 [ssuB] group (FraEuI1c_3074 [ssuB], FraEuI1c_3792 [ssuB], FraEuI1c_3469 [ssuB], FraEuI1c_1249 [ssuB]) + FraEuI1c_3075 [ssuC] group (FraEuI1c_3075 [ssuC], FraEuI1c_3791 [ssuC], FraEuI1c_3470 [ssuC], FraEuI1c_1248 [ssuC]) + FraEuI1c_3789 [ssuA] group (FraEuI1c_3789 [ssuA], FraEuI1c_3471 [ssuA], FraEuI1c_3076 [ssuA], FraEuI1c_1247 [ssuA]) (relation type not given).
* 4-Amino-5-hydroxymethyl-2-methylpyrimidine/N-Formyl-4-amino-5-aminomethyl-2-methylpyrimidine is linked to the complex of FraEuI1c_0357 [thiX] + FraEuI1c_0358 [thiY] (relation type not given).
* Spermidine/Putrescine is linked to the complex of FraEuI1c_0032 [potA]/FraEuI1c_5868 [potA] + FraEuI1c_0034 [potB] + FraEuI1c_0035 [potC] + FraEuI1c_0033 [potD] (relation type not given).
* Fe3+ is linked to the complex of FraEuI1c_5187 [afuC] + FraEuI1c_5186 [afuB] + FraEuI1c_5185 [afuA] (relation type not given).
* Molybdate is linked to the complex of FraEuI1c_7022 [modC] + FraEuI1c_7021 [modB] + FraEuI1c_7020 [modA] (relation type not given).
* L-Glutamate is linked to the complex of FraEuI1c_4294 [gluA] + FraEuI1c_4297 [gluD] + FraEuI1c_4296 [gluC] + FraEuI1c_4295 [gluB] (relation type not given).
* Lipoprotein is linked to FraEuI1c_3967 [lolD] (relation type not given).
* Maltose/Maltodextrin is linked to FraEuI1c_6331 [msmX] group (FraEuI1c_6331 [msmX], FraEuI1c_3021 [msmX], FraEuI1c_4050 [msmX], FraEuI1c_6922 [msmX]) (relation type not given).
* Betaine/Choline/L-Proline is linked to the complex of FraEuI1c_0106 [opuA] + FraEuI1c_0104 [opuBD]/FraEuI1c_0105 [opuBD] + FraEuI1c_0103 [opuC]/FraEuI1c_0102 [opuC] (relation type not given).
* Galactose oligosaccharide/Cyclomaltodextrin/Maltodextrin is linked to FraEuI1c_6331 [msmX] group (relation type not given).
* L-Valine/L-Leucine/L-Isoleucine is linked to the complex of FraEuI1c_1764 [livF] group (FraEuI1c_1764 [livF], FraEuI1c_1898 [livF], FraEuI1c_3123 [livF], FraEuI1c_3250 [livF], FraEuI1c_3591 [livF], FraEuI1c_4140 [livF], FraEuI1c_5864 [livF], FraEuI1c_5421 [livF], FraEuI1c_6768 [livF]) + FraEuI1c_4918 [livG] group (FraEuI1c_4918 [livG], FraEuI1c_5259 [livG], FraEuI1c_5863 [livG], FraEuI1c_6769 [livG], FraEuI1c_1897 [livG], FraEuI1c_3249 [livG], FraEuI1c_1763 [livG], FraEuI1c_5555 [livG]) + FraEuI1c_3252 [livM]/FraEuI1c_6770 [livM] + FraEuI1c_5862 [livH] group (FraEuI1c_5862 [livH], FraEuI1c_4920 [livH], FraEuI1c_6771 [livH], FraEuI1c_1896 [livH], FraEuI1c_3251 [livH], FraEuI1c_1762 [livH], FraEuI1c_5556 [livH]) + FraEuI1c_0447 [livK] group (FraEuI1c_0447 [livK], FraEuI1c_2576 [livK], FraEuI1c_4922 [livK], FraEuI1c_3125 [livK], FraEuI1c_6772 [livK], FraEuI1c_6173 [livK], FraEuI1c_2766 [livK], FraEuI1c_2860 [livK], FraEuI1c_0143 [livK], FraEuI1c_3248 [livK], FraEuI1c_1506 [livK], FraEuI1c_3518 [livK], FraEuI1c_4332 [livK], FraEuI1c_4391 [livK], FraEuI1c_4138 [livK], FraEuI1c_4172 [livK], FraEuI1c_4293 [livK], FraEuI1c_4315 [livK], FraEuI1c_4216 [livK], FraEuI1c_1539 [livK], FraEuI1c_2794 [livK], FraEuI1c_2554 [livK], FraEuI1c_2665 [livK], FraEuI1c_4482 [livK], FraEuI1c_2510 [livK], FraEuI1c_3979 [livK], FraEuI1c_5865 [livK], FraEuI1c_5267 [livK], FraEuI1c_5293 [livK], FraEuI1c_5508 [livK], FraEuI1c_5624 [livK], FraEuI1c_5625 [livK], FraEuI1c_4924 [livK], FraEuI1c_5359 [livK], FraEuI1c_5388 [livK], FraEuI1c_5389 [livK], FraEuI1c_6401 [livK], FraEuI1c_6688 [livK], FraEuI1c_4456 [livK], FraEuI1c_3708 [livK], FraEuI1c_3393 [livK], FraEuI1c_5786 [livK], FraEuI1c_3884 [livK], FraEuI1c_5595 [livK]) (relation type not given).
* Melibiose/Raffinose/Isomaltotriose is linked to FraEuI1c_6331 [msmX] group (relation type not given).
* Mannitol/D-Sorbitol is linked to FraEuI1c_6331 [msmX] group (relation type not given).
* Urea is linked to the complex of FraEuI1c_4790 [urtE] + FraEuI1c_4791 [urtD] + FraEuI1c_4792 [urtC] + FraEuI1c_4793 [urtB] + FraEuI1c_4794 [urtA] (relation type not given).
* Sucrose/Maltose/alpha,alpha-Trehalose is linked to FraEuI1c_6331 [msmX] group (relation type not given).
* alpha,alpha-Trehalose/Maltose is linked to the complex of FraEuI1c_4049 [thuG] + FraEuI1c_4048 [thuF] + FraEuI1c_4047 [thuE] (relation type not given).
* Cellobiose is linked to the complex of FraEuI1c_6331 [msmX] group + FraEuI1c_6919 [cebG] + FraEuI1c_6920 [cebF] + FraEuI1c_6921 [cebE] (relation type not given).
* alpha-1,5-L-Arabinobiose/alpha-1,5-L-Arabinotriose/alpha-1,5-L-Arabinotetraose is linked to FraEuI1c_6331 [msmX] group (relation type not given).
* Chitobiose is linked to FraEuI1c_6331 [msmX] group (relation type not given).
* Coelichelin/Fe-enterobactin is linked to the complex of FraEuI1c_4528 [fagD] + FraEuI1c_4540 [fepD] + FraEuI1c_4542 [fepC] + FraEuI1c_4541 [fepG] (relation type not given).
* D-Glucose/D-Mannose is linked to FraEuI1c_6331 [msmX] group (relation type not given).
* Adenosine/Inosine/Uridine is linked to the complex of FraEuI1c_0531 [bmpA] + FraEuI1c_0532 [nupC] + FraEuI1c_0534 [nupA] + FraEuI1c_0533 [nupB] (relation type not given).
* D-Xylose is linked to the complex of FraEuI1c_7041 [xylG] + FraEuI1c_7042 [xylH] + FraEuI1c_7040 [xylF] (relation type not given).
* AI-2/D-Ribose/D-Xylose is linked to the complex of FraEuI1c_3262 [rbsA] group (FraEuI1c_3262 [rbsA], FraEuI1c_2895 [rbsA], FraEuI1c_3381 [rbsA], FraEuI1c_5697 [rbsA]) + FraEuI1c_2896 [rbsC] group (FraEuI1c_2896 [rbsC], FraEuI1c_5696 [rbsC], FraEuI1c_3382 [rbsC], FraEuI1c_3263 [rbsC]) + FraEuI1c_2894 [rbsB] group (FraEuI1c_2894 [rbsB], FraEuI1c_3380 [rbsB], FraEuI1c_5698 [rbsB], FraEuI1c_3260 [rbsB]) (relation type not given).
* D-Rhamnose is linked to the complex of FraEuI1c_3908 [rhaT] + FraEuI1c_3906 [rhaQ] + FraEuI1c_3907 [rhaP] + FraEuI1c_3905 [rhaS] (relation type not given).
* sn-Glycerol 3-phosphate is linked to the complex of FraEuI1c_2624 [ugpC]/FraEuI1c_4699 [ugpC] + FraEuI1c_4704 [ugpE]/FraEuI1c_2623 [ugpE] + FraEuI1c_4703 [ugpA]/FraEuI1c_2622 [ugpA] + FraEuI1c_4700 [ugpB]/FraEuI1c_2621 [ugpB] (relation type not given).

Genes
* FraEuI1c_1092: sulfate ABC transporter, periplasmic sulfate-binding protein [K23163]
* FraEuI1c_1093: sulfate ABC transporter, inner membrane subunit CysT [K02046]
* FraEuI1c_1094: sulfate ABC transporter, inner membrane subunit [K02047]
* FraEuI1c_1095: sulfate ABC transporter, ATPase subunit [K02045; EC 7.3.2.3]
* FraEuI1c_4229: hypothetical protein [K15551]
* FraEuI1c_4227: binding-protein-dependent transport systems inner membrane component [K15552]
* FraEuI1c_3789: extracellular solute-binding protein family 3 [K15553]
* FraEuI1c_3471: nitrate/sulfonate/bicarbonate ABC transporter periplasmic ligand-binding protein [K15553]
* FraEuI1c_3076: hypothetical protein [K15553]
* FraEuI1c_1247: ABC transporter substrate-binding protein [K15553]
* FraEuI1c_3075: binding-protein-dependent transport systems inner membrane component [K15554]
* FraEuI1c_3791: binding-protein-dependent transport systems inner membrane component [K15554]
* FraEuI1c_3470: binding-protein-dependent transport systems inner membrane component [K15554]
* FraEuI1c_1248: binding-protein-dependent transport systems inner membrane component [K15554]
* FraEuI1c_3074: ABC transporter related protein [K15555; EC 7.6.2.14]
* FraEuI1c_3792: ABC transporter related protein [K15555; EC 7.6.2.14]
* FraEuI1c_3469: ABC transporter related protein [K15555; EC 7.6.2.14]
* FraEuI1c_1249: ABC transporter related protein [K15555; EC 7.6.2.14]
* FraEuI1c_0358: putative ABC transporter, substrate-binding protein [K15598]
* FraEuI1c_0357: binding-protein-dependent transport systems inner membrane component [K15599]
* FraEuI1c_7020: molybdenum ABC transporter, periplasmic molybdate-binding protein [K02020]
* FraEuI1c_7021: molybdate ABC transporter, inner membrane subunit [K02018]
* FraEuI1c_7022: molybdate ABC transporter, ATPase subunit [K02017; EC 7.3.2.5]
* FraEuI1c_5185: extracellular solute-binding protein family 1 [K02012]
* FraEuI1c_5186: binding-protein-dependent transport systems inner membrane component [K02011]
* FraEuI1c_5187: ABC transporter related protein [K02010; EC 7.2.2.7]
* FraEuI1c_0033: extracellular solute-binding protein family 1 [K11069]
* FraEuI1c_0035: binding-protein-dependent transport systems inner membrane component [K11070]
* FraEuI1c_0034: binding-protein-dependent transport systems inner membrane component [K11071]
* FraEuI1c_0032: spermidine/putrescine ABC transporter ATPase subunit [K11072; EC 7.6.2.11]
* FraEuI1c_5868: ABC transporter related protein [K11072; EC 7.6.2.11]
* FraEuI1c_0103: Substrate-binding region of ABC-type glycine betaine transport system [K05845]
* FraEuI1c_0102: Substrate-binding region of ABC-type glycine betaine transport system [K05845]
* FraEuI1c_0104: binding-protein-dependent transport systems inner membrane component [K05846]
* FraEuI1c_0105: binding-protein-dependent transport systems inner membrane component [K05846]
* FraEuI1c_0106: ABC transporter related protein [K05847; EC 7.6.2.9]
* FraEuI1c_6331: ABC transporter related protein [K10112; EC 7.5.2.-]
* FraEuI1c_3021: ABC transporter related protein [K10112; EC 7.5.2.-]
* FraEuI1c_4050: ABC transporter related protein [K10112; EC 7.5.2.-]
* FraEuI1c_6922: ABC transporter related protein [K10112; EC 7.5.2.-]
* FraEuI1c_4047: extracellular solute-binding protein family 1 [K10236]
* FraEuI1c_4048: binding-protein-dependent transport systems inner membrane component [K10237]
* FraEuI1c_4049: binding-protein-dependent transport systems inner membrane component [K10238]
* FraEuI1c_6921: extracellular solute-binding protein family 1 [K10240]
* FraEuI1c_6920: binding-protein-dependent transport systems inner membrane component [K10241]
* FraEuI1c_6919: binding-protein-dependent transport systems inner membrane component [K10242]
* FraEuI1c_0531: basic membrane lipoprotein [K07335]
* FraEuI1c_0533: inner-membrane translocator [K23535]
* FraEuI1c_0532: inner-membrane translocator [K23536]
* FraEuI1c_0534: ABC transporter related protein [K23537]
* FraEuI1c_2894: ABC-type sugar transport system periplasmic component-like protein [K10439]
* FraEuI1c_3380: hypothetical protein [K10439]
* FraEuI1c_5698: hypothetical protein [K10439]
* FraEuI1c_3260: hypothetical protein [K10439]
* FraEuI1c_2896: inner-membrane translocator [K10440]
* FraEuI1c_5696: inner-membrane translocator [K10440]
* FraEuI1c_3382: inner-membrane translocator [K10440]
* FraEuI1c_3263: inner-membrane translocator [K10440]
* FraEuI1c_3262: ABC transporter related protein [K10441; EC 7.5.2.7]
* FraEuI1c_2895: ABC transporter related protein [K10441; EC 7.5.2.7]
* FraEuI1c_3381: ABC transporter related protein [K10441; EC 7.5.2.7]
* FraEuI1c_5697: ABC transporter related protein [K10441; EC 7.5.2.7]
* FraEuI1c_7040: periplasmic binding protein/LacI transcriptional regulator [K10543]
* FraEuI1c_7042: inner-membrane translocator [K10544]
* FraEuI1c_7041: ABC transporter related protein [K10545; EC 7.5.2.10]
* FraEuI1c_3905: rhamnose ABC transporter, periplasmic rhamnose-binding protein [K10559]
* FraEuI1c_3907: inner-membrane translocator [K10560]
* FraEuI1c_3906: inner-membrane translocator [K10561]
* FraEuI1c_3908: ABC transporter related protein [K10562; EC 7.5.2.-]
* FraEuI1c_4700: extracellular solute-binding protein family 1 [K05813]
* FraEuI1c_2621: extracellular solute-binding protein family 1 [K05813]
* FraEuI1c_4703: binding-protein-dependent transport systems inner membrane component [K05814]
* FraEuI1c_2622: binding-protein-dependent transport systems inner membrane component [K05814]
* FraEuI1c_4704: binding-protein-dependent transport systems inner membrane component [K05815]
* FraEuI1c_2623: binding-protein-dependent transport systems inner membrane component [K05815]
* FraEuI1c_2624: ABC transporter related protein [K05816; EC 7.6.2.10]
* FraEuI1c_4699: ABC transporter related protein [K05816; EC 7.6.2.10]
* FraEuI1c_0365: phosphate ABC transporter, periplasmic phosphate-binding protein [K02040]
* FraEuI1c_6703: phosphate binding protein (secreted protein) [K02040]
* FraEuI1c_0366: phosphate ABC transporter, inner membrane subunit PstC [K02037]
* FraEuI1c_0367: phosphate ABC transporter, inner membrane subunit PstA [K02038]
* FraEuI1c_0368: phosphate ABC transporter, ATPase subunit [K02036; EC 7.3.2.1]
* FraEuI1c_3824: phosphonate ABC transporter, periplasmic phosphonate-binding protein [K02044]
* FraEuI1c_3826: binding-protein-dependent transport systems inner membrane component [K02042]
* FraEuI1c_3825: phosphonate ABC transporter, ATPase subunit [K02041; EC 7.3.2.2]
* FraEuI1c_4295: extracellular solute-binding protein family 3 [K10005]
* FraEuI1c_4296: polar amino acid ABC transporter, inner membrane subunit [K10006]
* FraEuI1c_4297: polar amino acid ABC transporter, inner membrane subunit [K10007]
* FraEuI1c_4294: ABC transporter related protein [K10008; EC 7.4.2.1]
* FraEuI1c_0447: hypothetical protein [K01999]
* FraEuI1c_2576: branched chain amino acid ABC transporter [K01999]
* FraEuI1c_4922: Extracellular ligand-binding receptor [K01999]
* FraEuI1c_3125: hypothetical protein [K01999]
* FraEuI1c_6772: Extracellular ligand-binding receptor [K01999]
* FraEuI1c_6173: putative ABC transporter substrate-binding protein [K01999]
* FraEuI1c_2766: Extracellular ligand-binding receptor [K01999]
* FraEuI1c_2860: hypothetical protein [K01999]
* FraEuI1c_0143: hypothetical protein [K01999]
* FraEuI1c_3248: Extracellular ligand-binding receptor [K01999]
* FraEuI1c_1506: ABC-type branched-chain amino acid transport systems periplasmic component-like protein [K01999]
* FraEuI1c_3518: ABC-type branched-chain amino acid transport systems periplasmic component-like protein [K01999]
* FraEuI1c_4332: hypothetical protein [K01999]
* FraEuI1c_4391: Extracellular ligand-binding receptor [K01999]
* FraEuI1c_4138: branched chain amino acid ABC transporter [K01999]
* FraEuI1c_4172: Extracellular ligand-binding receptor [K01999]
* FraEuI1c_4293: hypothetical protein [K01999]
* FraEuI1c_4315: hypothetical protein [K01999]
* FraEuI1c_4216: hypothetical protein [K01999]
* FraEuI1c_1539: Extracellular ligand-binding receptor [K01999]
* FraEuI1c_2794: hypothetical protein [K01999]
* FraEuI1c_2554: Extracellular ligand-binding receptor [K01999]
* FraEuI1c_2665: branched chain amino acid ABC transporter [K01999]
* FraEuI1c_4482: Extracellular ligand-binding receptor [K01999]
* FraEuI1c_2510: hypothetical protein [K01999]
* FraEuI1c_3979: hypothetical protein [K01999]
* FraEuI1c_5865: putative Leu/Ile/Val/Thr-binding protein precursor; putative signal peptide [K01999]
* FraEuI1c_5267: putative branched-chain amino acid ABC transporter, amino acid-binding protein [K01999]
* FraEuI1c_5293: hypothetical protein [K01999]
* FraEuI1c_5508: Extracellular ligand-binding receptor [K01999]
* FraEuI1c_5624: hypothetical protein [K01999]
* FraEuI1c_5625: hypothetical protein [K01999]
* FraEuI1c_4924: Extracellular ligand-binding receptor [K01999]
* FraEuI1c_5359: Extracellular ligand-binding receptor [K01999]
* FraEuI1c_5388: hypothetical protein [K01999]
* FraEuI1c_5389: branched chain amino acid ABC transporter solute-binding protein [K01999]
* FraEuI1c_6401: hypothetical protein [K01999]
* FraEuI1c_6688: Extracellular ligand-binding receptor [K01999]
* FraEuI1c_4456: hypothetical protein [K01999]
* FraEuI1c_3708: hypothetical protein [K01999]
* FraEuI1c_3393: hypothetical protein [K01999]
* FraEuI1c_5786: hypothetical protein [K01999]
* FraEuI1c_3884: Extracellular ligand-binding receptor [K01999]
* FraEuI1c_5595: Extracellular ligand-binding receptor [K01999]
* FraEuI1c_5862: inner-membrane translocator [K01997]
* FraEuI1c_4920: inner-membrane translocator [K01997]
* FraEuI1c_6771: inner-membrane translocator [K01997]
* FraEuI1c_1896: inner-membrane translocator [K01997]
* FraEuI1c_3251: inner-membrane translocator [K01997]
* FraEuI1c_1762: inner-membrane translocator [K01997]
* FraEuI1c_5556: inner-membrane translocator [K01997]
* FraEuI1c_3252: inner-membrane translocator [K01998]
* FraEuI1c_6770: inner-membrane translocator [K01998]
* FraEuI1c_4918: ABC transporter related protein [K01995]
* FraEuI1c_5259: ABC transporter related protein [K01995]
* FraEuI1c_5863: ABC transporter related protein [K01995]
* FraEuI1c_6769: ABC transporter related protein [K01995]
* FraEuI1c_1897: ABC transporter related protein [K01995]
* FraEuI1c_3249: ABC transporter related protein [K01995]
* FraEuI1c_1763: ABC transporter related protein [K01995]
* FraEuI1c_5555: ABC transporter related protein [K01995]
* FraEuI1c_1764: ABC transporter related protein [K01996]
* FraEuI1c_1898: ABC transporter related protein [K01996]
* FraEuI1c_3123: ABC transporter related protein [K01996]
* FraEuI1c_3250: ABC transporter related protein [K01996]
* FraEuI1c_3591: ABC transporter related protein [K01996]
* FraEuI1c_4140: ABC transporter related protein [K01996]
* FraEuI1c_5864: ABC transporter related protein [K01996]
* FraEuI1c_5421: ABC transporter related protein [K01996]
* FraEuI1c_6768: ABC transporter related protein [K01996]
* FraEuI1c_4794: urea ABC transporter, urea binding protein [K11959]
* FraEuI1c_4793: urea ABC transporter, permease protein UrtB [K11960]
* FraEuI1c_4792: urea ABC transporter, permease protein UrtC [K11961]
* FraEuI1c_4791: urea ABC transporter, ATP-binding protein UrtD [K11962]
* FraEuI1c_4790: ABC transporter related protein [K11963]
* FraEuI1c_4528: periplasmic binding protein [K25286]
* FraEuI1c_4540: transport system permease protein [K23186]
* FraEuI1c_4541: transport system permease protein [K23187]
* FraEuI1c_4542: ABC transporter related protein [K23188; EC 7.2.2.17, 7.2.2.-]
* FraEuI1c_3967: ABC transporter related protein [K09810; EC 7.6.2.-]
* FraEuI1c_6014: protein of unknown function DUF214 [K09811]
* FraEuI1c_6015: cell division ATP-binding protein FtsE [K09812]
* FraEuI1c_4543: ABC transporter related protein [K14698; EC 7.-.-.-]
* FraEuI1c_4544: ABC transporter related protein [K14699; EC 7.-.-.-]
* FraEuI1c_3672: ABC transporter transmembrane region [K18887]
* FraEuI1c_3673: ABC transporter transmembrane region [K18888]
